Alanine and Aspartate Metabolism in Aquitalea pelogenes CCM 7557
Subsystem of EMBL GEMs Aquitalea pelogenes CCM 7557, a genome-scale metabolic model of Aquitalea pelogenes CCM 7557. It holds 9 reactions and 14 genes.
The model file names no subsystems; reactions are grouped by the subsystem or pathway that their identifiers have in BiGG, VMH, KEGG or MetaCyc, so a group may be only a fragment of its pathway.

reaction | equation | compartment | EC | gene rule | PMID
Alanine racemase | L-Alanine ⇌ D-Alanine | cytosol | 5.1.1.1 | WP_062786326.1 or WP_062791098.1 | -
D-Amino acid dehydrogenase | D-Alanine + Flavin adenine dinucleotide oxidized + H2O → Flavin adenine dinucleotide reduced + Ammonium + Pyruvate | cytosol | 1.4.99.1 | WP_062791112.1 | -
L-alanine transaminase | 2-Oxoglutarate + L-Alanine ⇌ L-Glutamate + Pyruvate | cytosol | 2.6.1.2 | WP_062786898.1 or WP_062788162.1 or WP_062790621.1 or WP_082695997.1 | -
Aspartate transaminase | 2-Oxoglutarate + L-Aspartate ⇌ L-Glutamate + Oxaloacetate | cytosol | 2.6.1.1 | WP_045845987.1 or WP_062787138.1 or WP_062788162.1 or WP_062790621.1 or WP_082695997.1 | -
Aspartate semialdehyde dehydrogenase  irreversible | 4-Phospho-L-aspartate + H+ + Nicotinamide adenine dinucleotide phosphate - reduced → L-Aspartate 4-semialdehyde + Nicotinamide adenine dinucleotide phosphate + Phosphate | cytosol | 1.2.1.11 | WP_082086297.1 | -
L-asparaginase | L-Asparagine + H2O → L-Aspartate + Ammonium | periplasm | 3.5.1.38 | WP_062790643.1 or WP_082696095.1 | -
L-asparaginase | L-Asparagine + H2O → L-Aspartate + Ammonium | cytosol | 3.5.1.38 | WP_062790643.1 or WP_082696095.1 | -
Asparagine synthase (glutamine-hydrolysing) | L-Aspartate + ATP + L-Glutamine + H2O → AMP + L-Asparagine + L-Glutamate + H+ + Diphosphate | cytosol | 6.3.5.4 | WP_062787286.1 | -
L-aspartate oxidase | L-Aspartate + H2O + O2 → Hydrogen peroxide + Ammonium + Oxaloacetate | cytosol | 1.4.3.2 | WP_062789733.1 | -

Genes: WP_062786326.1, WP_062791098.1, WP_062786898.1, WP_062788162.1, WP_062790621.1, WP_082695997.1, WP_082086297.1, WP_062790643.1, WP_082696095.1, WP_062787286.1, WP_062789733.1, WP_045845987.1, WP_062787138.1, WP_062791112.1